AGORA2 Bifidobacterium animalis subsp animalis YL2, a genome-scale metabolic model of Bifidobacterium animalis subsp animalis YL2: subsystems with one or two reactions

Fatty acid oxidation
- acyl carrier protein + Acetyl-CoA ⇌ Acetyl-ACP + CoA in the cytosol. Acetyl Coenzyme A Acp Transacylase (EC 2.3.1.38), no gene assigned.
- acyl carrier protein + Malonyl-CoA ⇌ CoA + Malonyl-[acyl-carrier protein] in the cytosol. Malonyl Coenzyme A-Acp Transacylase (EC 2.3.1.85), no gene assigned.

Biotin metabolism
- Holocarboxylase (biotin covalent bound to Lys residue of apoC) + ATP + Bicarbonate → ADP + Carboxybiotin-carboxyl-carrier protein + H+ + phosphate in the cytosol. biotin-carboxyl-carrier-protein:carbon-dioxide ligase (ADP-forming), encoded by (Bifidobacterium_animalis_subsp_animalis_YL2__.RAST.CDS.508 or Bifidobacterium_animalis_subsp_animalis_YL2__.RAST.CDS.302) and (Bifidobacterium_animalis_subsp_animalis_YL2__.RAST.CDS.302 or Bifidobacterium_animalis_subsp_animalis_YL2__.RAST.CDS.508) and unknown genes.

Benzoate degradation
- 2-Carboxy-2,5-dihydro-5-oxofuran-2-acetate + H+ → 5-Oxo-4,5-dihydrofuran-2-acetate + CO2 in the cytosol. 4-carboxymuconolactone decarboxylase (EC 4.1.1.44), encoded by Bifidobacterium_animalis_subsp_animalis_YL2__.RAST.CDS.1465.

Lipopolysaccharide biosynthesis
- Dodecanoyl-ACP (n-C12:0ACP) + KDO(2)-lipid IV(A) → acyl carrier protein + KDO(2)-lipid IV(A) with laurate in the cytosol. Endotoxin Synthesis (lauroyl transferase) (EC 2.3.1.-), encoded by Bifidobacterium_animalis_subsp_animalis_YL2__.RAST.CDS.1501.
- phosphate + Sucrose ⇌ D-Fructose + D-Glucose 1-phosphate in the cytosol. Glucosyltransferase IV, reversible (EC 2.4.1.-), encoded by Bifidobacterium_animalis_subsp_animalis_YL2__.RAST.CDS.511.

tRNA Charging
- L-Glutamyl-tRNA(Glu) + H+ + NADPH → L-Glutamate 1-semialdehyde + NADP+ + tRNA (Glu) in the cytosol. glutamyl-tRNA reductase (EC 1.2.1.70), no gene assigned.
- ATP + L-glutamate + tRNA (Glu) → AMP + L-Glutamyl-tRNA(Glu) + Diphosphate in the cytosol. Glutamyl-tRNA synthetase (EC 6.1.1.17), encoded by Bifidobacterium_animalis_subsp_animalis_YL2__.RAST.CDS.384.

Tetrahydrobiopterin metabolism
- GTP + H2O → 7,8-dihydroneopterin 3-triphosphate(4-) + Formate + H+ in the cytosol. GTP Cyclohydrolase I (EC 3.5.4.16), no gene assigned.

Miscellaneous
- CO2 + H2O ⇌ H+ + Bicarbonate in the cytosol. Carboxylic Acid Dissociation (EC 4.2.1.1), encoded by Bifidobacterium_animalis_subsp_animalis_YL2__.RAST.CDS.589.

Glyoxylate and dicarboxylate metabolism
- 2-phosphonatoglycolate(3-) + H2O → glycolate + phosphate in the cytosol. Phosphoglycolate Phosphatase (EC 3.1.3.18), encoded by Bifidobacterium_animalis_subsp_animalis_YL2__.RAST.CDS.1521.

Oxidative phosphorylation
- H2O + Diphosphate → H+ + 2 phosphate in the cytosol. Inorganic Diphosphatase (EC 3.6.1.1), encoded by Bifidobacterium_animalis_subsp_animalis_YL2__.RAST.CDS.848.

Lipoate metabolism
- ATP + Lipoate ⇌ lipoyl-AMP(1-) + Diphosphate in the cytosol. RE1944 (EC 2.3.1.65), encoded by Bifidobacterium_animalis_subsp_animalis_YL2__.RAST.CDS.982.

Butanoate metabolism
- (S,S)-2,3-Butanediol + NAD+ ⇌ (S)-Acetoin + H+ + NADH in the cytosol. (S,S)-Butane-2,3-diol:NAD+ oxidoreductase (EC 1.1.1.76), encoded by Bifidobacterium_animalis_subsp_animalis_YL2__.RAST.CDS.1594.

Nucleotide sugar metabolism
- dTDP-glucose(2-) → dTDP-4-dehydro-6-deoxy-alpha-D-glucose(2-) + H2O in the cytosol. DTDPglucose 4, 6-Dehydratase (EC 4.2.1.46), encoded by Bifidobacterium_animalis_subsp_animalis_YL2__.RAST.CDS.967.

ROS detoxification
- Hydrogen peroxide + Reduced thioredoxin → 2 H2O + Oxidized thioredoxin in the cytosol. hydrogen peroxide reductase (thioredoxin) (EC 1.11.1.7), encoded by Bifidobacterium_animalis_subsp_animalis_YL2__.RAST.CDS.972.

Others
- H2O + Peptide-L-methionine + Oxidized thioredoxin ⇌ Peptide-L-methionine (R)-S-oxide + Reduced thioredoxin in the cytosol. Peptide-methionine thioredoxin-disulfide S-oxidoreductase, encoded by Bifidobacterium_animalis_subsp_animalis_YL2__.RAST.CDS.1295.

Sulfur metabolism
- H+ + NADPH + Oxidized thioredoxin ⇌ NADP+ + Reduced thioredoxin in the cytosol. Thioredoxin reductase (EC 1.8.1.9), encoded by Bifidobacterium_animalis_subsp_animalis_YL2__.RAST.CDS.645 or Bifidobacterium_animalis_subsp_animalis_YL2__.RAST.CDS.356.

Unassigned
- Isocitrate + NADP+ ⇌ oxalatosuccinate(3-) + H+ + NADPH in the cytosol. Isocitrate:NADP+ Oxidoreductase (Decarboxylating) Ec:1.1.1.42, encoded by Bifidobacterium_animalis_subsp_animalis_YL2__.RAST.CDS.1558.
- oxalatosuccinate(3-) + H+ → 2-Oxoglutarate + CO2 in the cytosol. Oxalosuccinate:NADP+ Oxidoreductase (Decarboxylating) Ec:1.1.1.42, encoded by Bifidobacterium_animalis_subsp_animalis_YL2__.RAST.CDS.1558.